Alpha-ribazole biosynthesis in Blautia luti

Class: Nucleoside biosynthesis. Proteins placed by automatic annotation (unreviewed entries).

Sub-pathway: alpha-ribazole from 5,6-dimethylbenzimidazole
Step 1 of 2: nicotinate-nucleotide--dimethylbenzimidazole phosphoribosyltransferase (EC 2.4.2.21). Genes: cobT (RSSSTS7063_01738, A0A564W8C6)
  5,6-dimethylbenzimidazole + nicotinate beta-D-ribonucleotide = alpha-ribazole 5'-phosphate + nicotinate + H(+) [RHEA:11196]
